L-lysine degradation via saccharopine pathway in Vibrio chagasii

Class: Amino-acid degradation. Proteins placed by automatic annotation (unreviewed entries).

Sub-pathway: glutaryl-CoA from L-lysine
Step 6 of 6: dihydrolipoyllysine-residue succinyltransferase (EC 2.3.1.61). Genes: BTO10_17645 (A0A2S7VG37)
  N(6)-[(R)-dihydrolipoyl]-L-lysyl-[protein] + succinyl-CoA = N(6)-[(R)-S(8)-succinyldihydrolipoyl]-L-lysyl-[protein] + CoA [RHEA:15213]
